EMBL GEMs Niabella aurantiaca DSM 17617: Fatty Acid Metabolism
Organism: Niabella aurantiaca DSM 17617
3 reactions and 1 gene.
The model file names no subsystems; reactions are grouped by the subsystem or pathway that their identifiers have in BiGG, VMH, KEGG or MetaCyc, so a group may be only a fragment of its pathway.

- H+ + NADPH + O2 + Stearoyl-CoA (n-C18:0CoA) -> 2 H2O + NADP+ + Octadecenoyl-CoA (n-C18:1CoA) in the cytosol. Stearoyl CoA desaturase  n C180CoA   n C181CoA (EC 1.14.19.1), no gene assigned.
- 3 H+ + Malonyl-CoA + 2 NADPH + Octadecanoate (n-C18:0) -> CO2 + CoA + H2O + 2 NADP+ + Arachidic acid in the cytosol. FAS200, no gene assigned.
- H2O + Phosphatidyl 1D myo inositol -> 1,2-Diacyl-sn-glycerol (dihexadecanoyl, n-C16:0) + H+ + 1D-myo-Inositol 1-phosphate in the cytosol. PLCD, encoded by WP_018626962.1.